Benzoate degradation in Acinetobacter pittii WC 136
Subsystem of AGORA2 Acinetobacter pittii WC 136, a genome-scale metabolic model of Acinetobacter pittii WC 136, version 2.01. It holds 11 reactions and 16 genes.

1. 2-Oxo-2,5-dihydrofuran-5-acetate delta3-delat2-isomerase (25K5O2AI), EC 5.3.3.4
   Muconolactone ⇌ 5-Oxo-4,5-dihydrofuran-2-acetate  (cytosol)
   Genes: Acinetobacter_pittii_WC_136__.RAST.CDS.3

2. 3-oxoadipate enol-lactone hydrolase (OXOAEL), EC 3.1.1.24
   5-Oxo-4,5-dihydrofuran-2-acetate + H2O → 3-Oxoadipate + H+  (cytosol)
   Genes: Acinetobacter_pittii_WC_136__.RAST.CDS.3536 or Acinetobacter_pittii_WC_136__.RAST.CDS.3500

3. protocatechuate 3,4-dioxygenase (34DCCBR), EC 1.13.11.3
   Protocatechuate + O2 → 3-Carboxy-cis,cis-muconate + 2 H+  (cytosol)
   Genes: Acinetobacter_pittii_WC_136__.RAST.CDS.3532 or Acinetobacter_pittii_WC_136__.RAST.CDS.3533

4. 2-Carboxy-2,5-dihydro-5-oxofuran-2-acetate lyase (decyclizing) (PCAB), EC 5.5.1.2
   2-Carboxy-2,5-dihydro-5-oxofuran-2-acetate ⇌ 3-Carboxy-cis,cis-muconate + H+  (cytosol)
   Genes: Acinetobacter_pittii_WC_136__.RAST.CDS.3537

5. 3-oxoadipyl-CoA thiolase (3OXCOAT), EC 2.3.1.174
   CoA + 3-Oxoadipyl-CoA → Acetyl-CoA + Succinyl-CoA  (cytosol)

6. benzoate 1,2-dioxygenase (BZ12DOX), EC 1.14.12.10
   benzoate + H+ + NADH + O2 → cis-1,2-dihydroxycyclohexa-3,5-diene-1-carboxylate + NAD+  (cytosol)
   Genes: (Acinetobacter_pittii_WC_136__.RAST.CDS.142 or Acinetobacter_pittii_WC_136__.RAST.CDS.3018) or (Acinetobacter_pittii_WC_136__.RAST.CDS.3017 or Acinetobacter_pittii_WC_136__.RAST.CDS.141 or Acinetobacter_pittii_WC_136__.RAST.CDS.3509)

7. 1,2-dihydrodihydroxybenzoate dehydrogenase (BZDIOLDH), EC 1.3.1.25
   cis-1,2-dihydroxycyclohexa-3,5-diene-1-carboxylate + NAD+ → Catechol + CO2 + H+ + NADH  (cytosol)
   Genes: Acinetobacter_pittii_WC_136__.RAST.CDS.3020

8. catechol 1,2-dioxygenase (CATDOX), EC 1.13.11.1
   Catechol + O2 → cis,cis-Muconate + H+  (cytosol)
   Genes: Acinetobacter_pittii_WC_136__.RAST.CDS.2

9. muconate cycloisomerase (MUCCYCI), EC 5.5.1.1
   cis,cis-Muconate + H+ ⇌ mucolactone  (cytosol)
   Genes: Acinetobacter_pittii_WC_136__.RAST.CDS.4

10. Benzoate 1,2-dioxygenase, NADP (BZ12DOXy), EC 1.14.12.10
   benzoate + H+ + NADPH + O2 → cis-1,2-dihydroxycyclohexa-3,5-diene-1-carboxylate + NADP+  (cytosol)
   Genes: (Acinetobacter_pittii_WC_136__.RAST.CDS.3018 or Acinetobacter_pittii_WC_136__.RAST.CDS.142) or (Acinetobacter_pittii_WC_136__.RAST.CDS.3509 or Acinetobacter_pittii_WC_136__.RAST.CDS.141 or Acinetobacter_pittii_WC_136__.RAST.CDS.3017)

11. 4-carboxymuconolactone decarboxylase (CMLDC), EC 4.1.1.44
   2-Carboxy-2,5-dihydro-5-oxofuran-2-acetate + H+ → 5-Oxo-4,5-dihydrofuran-2-acetate + CO2  (cytosol)
   Genes: Acinetobacter_pittii_WC_136__.RAST.CDS.2254 or Acinetobacter_pittii_WC_136__.RAST.CDS.3534

Genes: Acinetobacter_pittii_WC_136__.RAST.CDS.3, Acinetobacter_pittii_WC_136__.RAST.CDS.3532, Acinetobacter_pittii_WC_136__.RAST.CDS.3533, Acinetobacter_pittii_WC_136__.RAST.CDS.142, Acinetobacter_pittii_WC_136__.RAST.CDS.3018, Acinetobacter_pittii_WC_136__.RAST.CDS.3017, Acinetobacter_pittii_WC_136__.RAST.CDS.141, Acinetobacter_pittii_WC_136__.RAST.CDS.3509, Acinetobacter_pittii_WC_136__.RAST.CDS.3020, Acinetobacter_pittii_WC_136__.RAST.CDS.2, Acinetobacter_pittii_WC_136__.RAST.CDS.2254, Acinetobacter_pittii_WC_136__.RAST.CDS.3534, Acinetobacter_pittii_WC_136__.RAST.CDS.4, Acinetobacter_pittii_WC_136__.RAST.CDS.3536, Acinetobacter_pittii_WC_136__.RAST.CDS.3500, Acinetobacter_pittii_WC_136__.RAST.CDS.3537